NAD(+) biosynthesis in Cervus elaphus hippelaphus

Class: Cofactor biosynthesis. Proteins placed by automatic annotation (unreviewed entries).

Sub-pathway: nicotinamide D-ribonucleotide from 5-phospho-alpha-D-ribose 1-diphosphate and nicotinamide
Step 1 of 1: nicotinamide phosphoribosyltransferase (EC 2.4.2.12). Genes: Celaphus_00011990 (A0A212CJR8)
  beta-nicotinamide D-ribonucleotide + diphosphate = 5-phospho-alpha-D-ribose 1-diphosphate + nicotinamide + H(+) [RHEA:16149]

Sub-pathway: nicotinate D-ribonucleotide from nicotinate
Step 1 of 1: nicotinate phosphoribosyltransferase (EC 6.3.4.21). Genes: Celaphus_00016135 (A0A212CE83)
  5-phospho-alpha-D-ribose 1-diphosphate + nicotinate + ATP + H2O = nicotinate beta-D-ribonucleotide + ADP + phosphate + diphosphate [RHEA:36163]

Sub-pathway: nicotinate D-ribonucleotide from quinolinate
Step 1 of 1: nicotinate-nucleotide diphosphorylase (carboxylating) (EC 2.4.2.19). Genes: Celaphus_00007095 (A0A212CZ52)
  nicotinate beta-D-ribonucleotide + CO2 + diphosphate = quinolinate + 5-phospho-alpha-D-ribose 1-diphosphate + 2 H(+) [RHEA:12733]

Sub-pathway: deamido-NAD(+) from nicotinate D-ribonucleotide
Step 1 of 1: nicotinate-nucleotide adenylyltransferase (EC 2.7.7.18); nicotinamide-nucleotide adenylyltransferase (EC 2.7.7.1). Genes: Celaphus_00012986 (A0A212CI93), Celaphus_00010971 (A0A212CQ65)
  nicotinate beta-D-ribonucleotide + ATP + H(+) = deamido-NAD(+) + diphosphate [RHEA:22860]
  beta-nicotinamide D-ribonucleotide + ATP + H(+) = diphosphate + NAD(+) [RHEA:21360]

Not placed at a step:
Other members. Genes: Celaphus_00013137 (A0A212DGM2)
